Chk1/Chk2(Cds1) mediated inactivation of Cyclin B:Cdk1 complex

Organism: Sus scrofa
Source: Reactome R-SSC-75035

Inferred computationally, by protein orthology, from the curated human pathway; names of forms and residue numbers follow that pathway's proteins.

Parent pathway: G2/M DNA damage checkpoint

Steps, following the curated links (steps without a link are placed after those that make their inputs):

(1) Phosphorylation of Cdc25C at Ser216 by CHEK2
CDC25C + ATP -> ADP + phospho-CDC25C {O-phospho-L-serine at 216}
Compartment: nucleoplasm
Catalysed by: phospho-CHEK2 {O-phospho-L-threonine at 68, O-phospho-L-serine at 379, O-phospho-L-threonine at 383, O-phospho-L-threonine at 387}, protein serine/threonine kinase activity (EC 2.7.11.-)
References, PMID: 12766774, 10435585
Follows, from another pathway: p-T68-CHEK2 autophosphorylates (in Recruitment and ATM-mediated phosphorylation of repair and signaling proteins at DNA double strand breaks)
Leads to: step 2

(2) p-S216-CDC25C translocates to the cytosol
phospho-CDC25C {O-phospho-L-serine at 216} [nucleoplasm] -> phospho-CDC25C {O-phospho-L-serine at 216} [cytosol]
References, PMID: 10330186
Follows, from another pathway: p-T774-PKN1 phosphorylates CDC25C (in RHO GTPases activate PKNs); Phosphorylation of Cdc25C at Ser 216 by Chk1 (in Activation of ATR in response to replication stress)
Leads to: step 3

(3) Association of p-S216-CDC25C with 14-3-3 proteins
phospho-CDC25C {O-phospho-L-serine at 216} + 14-3-3 dimer -> p-S216-CDC25C:14-3-3 protein complex
Compartment: cytosol
Where:
  14-3-3 dimer = any of YWHAH dimer, YWHAG dimer, SFN dimer, YWHAB dimer, YWHAE dimer
  YWHAH dimer = complex of 2 YWHAH
  YWHAG dimer = complex of 2 YWHAG
  SFN dimer = complex of 2 SFN
  YWHAB dimer = complex of 2 YWHAB
  YWHAE dimer = complex of 2 YWHAE
  p-S216-CDC25C:14-3-3 protein complex = complex of phospho-CDC25C {O-phospho-L-serine at 216}, 14-3-3 dimer
References, PMID: 9278512, 11313932, 9889122, 10330186
Follows, from another pathway: p-T774-PKN1 phosphorylates CDC25C (in RHO GTPases activate PKNs)

(4) Wee1-mediated phosphorylation of Cyclin B1:phospho-Cdc2 complexes
ATP + CCNB1:p-T14,T161-CDK1 -> ADP + CCNB1:p-T14,Y15,T161-CDK1
Compartment: nucleoplasm
Catalysed by: WEE1, protein tyrosine kinase activity (EC 2.7.10.2)
Inhibited by: p-S-CCNA:p-T161-CDK1
Where:
  CCNB1:p-T14,T161-CDK1 = complex of p-T14,T161-CDK1, CCNB1
  p-T14,T161-CDK1: with O-phospho-L-threonine at 14, O-phospho-L-threonine at 161
  CCNB1:p-T14,Y15,T161-CDK1 = complex of p-T14,Y15,T161-CDK1, CCNB1
  p-T14,Y15,T161-CDK1: with O-phospho-L-threonine at 161, O-phospho-L-threonine at 14, O4'-phospho-L-tyrosine at 15
  p-S-CCNA:p-T161-CDK1 = any of p-S154-CCNA2:p-T161-CDK1, p-S183-CCNA1:p-T161-CDK1
  p-S154-CCNA2:p-T161-CDK1 = complex of p-T161-CDK1, phospho-CCNA2
  p-T161-CDK1: with O-phospho-L-threonine at 161
  phospho-CCNA2: with O-phospho-L-serine at 154
  p-S183-CCNA1:p-T161-CDK1 = complex of p-T161-CDK1, phospho-CCNA1
  phospho-CCNA1: with O-phospho-L-serine at 183
References, PMID: 7743995, 20347419, 21900495, 1384126, 1836978, 8428596
Follows, from another pathway: CAK phosphorylates CDK1 bound to CCNB1 (in Cyclin A/B1/B2 associated events during G2/M transition)
Leads on, in another pathway, to: Translocation of Cyclin B1:phospho-Cdc2 to the cytoplasm (in Cyclin A/B1/B2 associated events during G2/M transition); Dephosphorylation of nuclear Cyclin B1:phospho-Cdc2 (Thr 14, Tyr15) complexes by Cdc25 phosphatases (in Cyclin A/B1/B2 associated events during G2/M transition)

Members (12): CCNA1, CCNA2, CCNB1, CDC25C, CDK1, CHEK2, SFN, WEE1, YWHAB, YWHAE, YWHAG, YWHAH